# Ribosome - Carassius gibelio (silver crucian carp) (part 21 of 25)
KEGG pathway cgib03010
Organism: Carassius gibelio (silver crucian carp) (Eukaryotes > Animals > Fishes > Cypriniformes)
Projected from a reference pathway through KEGG orthologs, so not all of it need apply to this organism.

## Genes
  128005941: 5S ribosomal RNA [K01981]
  128005942: 5S ribosomal RNA [K01981]
  128005943: 5S ribosomal RNA [K01981]
  128005944: 5S ribosomal RNA [K01981]
  128005945: 5S ribosomal RNA [K01981]
  128005946: 5S ribosomal RNA [K01981]
  128005947: 5S ribosomal RNA [K01981]
  128005948: 5S ribosomal RNA [K01981]
  128005949: 5S ribosomal RNA [K01981]
  128005950: 5S ribosomal RNA [K01981]
  128005951: 5S ribosomal RNA [K01981]
  128005952: 5S ribosomal RNA [K01981]
  128005953: 5S ribosomal RNA [K01981]
  128005954: 5S ribosomal RNA [K01981]
  128005956: 5S ribosomal RNA [K01981]
  128005957: 5S ribosomal RNA [K01981]
  128005958: 5S ribosomal RNA [K01981]
  128005959: 5S ribosomal RNA [K01981]
  128005960: 5S ribosomal RNA [K01981]
  128005961: 5S ribosomal RNA [K01981]
  128005962: 5S ribosomal RNA [K01981]
  128005963: 5S ribosomal RNA [K01981]
  128005964: 5S ribosomal RNA [K01981]
  128005965: 5S ribosomal RNA [K01981]
  128005966: 5S ribosomal RNA [K01981]
  128005967: 5S ribosomal RNA [K01981]
  128005968: 5S ribosomal RNA [K01981]
  128005969: 5S ribosomal RNA [K01981]
  128005970: 5S ribosomal RNA [K01981]
  128005972: 5S ribosomal RNA [K01981]
  128005973: 5S ribosomal RNA [K01981]
  128005974: 5S ribosomal RNA [K01981]
  128005975: 5S ribosomal RNA [K01981]
  128005976: 5S ribosomal RNA [K01981]
  128005977: 5S ribosomal RNA [K01981]
  128005978: 5S ribosomal RNA [K01981]
  128005979: 5S ribosomal RNA [K01981]
  128005980: 5S ribosomal RNA [K01981]
  128005981: 5S ribosomal RNA [K01981]
  128005982: 5S ribosomal RNA [K01981]
  128005983: 5S ribosomal RNA [K01981]
  128005984: 5S ribosomal RNA [K01981]
  128005985: 5S ribosomal RNA [K01981]
  128005986: 5S ribosomal RNA [K01981]
  128005988: 5S ribosomal RNA [K01981]
  128005989: 5S ribosomal RNA [K01981]
  128005990: 5S ribosomal RNA [K01981]
  128005991: 5S ribosomal RNA [K01981]
  128005992: 5S ribosomal RNA [K01981]
  128005993: 5S ribosomal RNA [K01981]
  128005994: 5S ribosomal RNA [K01981]
  128005995: 5S ribosomal RNA [K01981]
  128005996: 5S ribosomal RNA [K01981]
  128005997: 5S ribosomal RNA [K01981]
  128005998: 5S ribosomal RNA [K01981]
  128005999: 5S ribosomal RNA [K01981]
  128006000: 5S ribosomal RNA [K01981]
  128006001: 5S ribosomal RNA [K01981]
  128006002: 5S ribosomal RNA [K01981]
  128006004: 5S ribosomal RNA [K01981]
  128006005: 5S ribosomal RNA [K01981]
  128006006: 5S ribosomal RNA [K01981]
  128006007: 5S ribosomal RNA [K01981]
  128006008: 5S ribosomal RNA [K01981]
  128006009: 5S ribosomal RNA [K01981]
  128006010: 5S ribosomal RNA [K01981]
  128006011: 5S ribosomal RNA [K01981]
  128006012: 5S ribosomal RNA [K01981]
  128006013: 5S ribosomal RNA [K01981]
  128006015: 5S ribosomal RNA [K01981]
  128006016: 5S ribosomal RNA [K01981]
  128006017: 5S ribosomal RNA [K01981]
  128006018: 5S ribosomal RNA [K01981]
  128006019: 5S ribosomal RNA [K01981]
  128006020: 5S ribosomal RNA [K01981]
  128006021: 5S ribosomal RNA [K01981]
  128006022: 5S ribosomal RNA [K01981]
  128006023: 5S ribosomal RNA [K01981]
  128006024: 5S ribosomal RNA [K01981]
  128006026: 5S ribosomal RNA [K01981]
  128006027: 5S ribosomal RNA [K01981]
  128006028: 5S ribosomal RNA [K01981]
  128006029: 5S ribosomal RNA [K01981]
  128006030: 5S ribosomal RNA [K01981]
  128006031: 5S ribosomal RNA [K01981]
  128006032: 5S ribosomal RNA [K01981]
  128006033: 5S ribosomal RNA [K01981]
  128006034: 5S ribosomal RNA [K01981]
  128006035: 5S ribosomal RNA [K01981]
  128006037: 5S ribosomal RNA [K01981]
  128006038: 5S ribosomal RNA [K01981]
  128006039: 5S ribosomal RNA [K01981]
  128006040: 5S ribosomal RNA [K01981]
  128006041: 5S ribosomal RNA [K01981]
  128006042: 5S ribosomal RNA [K01981]
  128006043: 5S ribosomal RNA [K01981]
  128006044: 5S ribosomal RNA [K01981]
  128006045: 5S ribosomal RNA [K01981]
  128006046: 5S ribosomal RNA [K01981]
  128006047: 5S ribosomal RNA [K01981]
  128006048: 5S ribosomal RNA [K01981]
  128006049: 5S ribosomal RNA [K01981]
  128006050: 5S ribosomal RNA [K01981]
  128006051: 5S ribosomal RNA [K01981]
  128006053: 5S ribosomal RNA [K01981]
  128006054: 5S ribosomal RNA [K01981]
  128006055: 5S ribosomal RNA [K01981]
  128006056: 5S ribosomal RNA [K01981]
  128006057: 5S ribosomal RNA [K01981]
  128006058: 5S ribosomal RNA [K01981]
  128006059: 5S ribosomal RNA [K01981]
  128006060: 5S ribosomal RNA [K01981]
  128006061: 5S ribosomal RNA [K01981]
  128006062: 5S ribosomal RNA [K01981]
  128006063: 5S ribosomal RNA [K01981]
  128006064: 5S ribosomal RNA [K01981]
  128006065: 5S ribosomal RNA [K01981]
  128006066: 5S ribosomal RNA [K01981]
  128006067: 5S ribosomal RNA [K01981]
  128006068: 5S ribosomal RNA [K01981]
  128006069: 5S ribosomal RNA [K01981]
  128006070: 5S ribosomal RNA [K01981]
  128006071: 5S ribosomal RNA [K01981]
  128006072: 5S ribosomal RNA [K01981]
  128006073: 5S ribosomal RNA [K01981]
  128006074: 5S ribosomal RNA [K01981]
  128006075: 5S ribosomal RNA [K01981]
  128006076: 5S ribosomal RNA [K01981]
  128006077: 5S ribosomal RNA [K01981]
  128006078: 5S ribosomal RNA [K01981]
  128006079: 5S ribosomal RNA [K01981]
  128006080: 5S ribosomal RNA [K01981]
  128006081: 5S ribosomal RNA [K01981]
  128006082: 5S ribosomal RNA [K01981]
  128006083: 5S ribosomal RNA [K01981]
  128006084: 5S ribosomal RNA [K01981]
  128006085: 5S ribosomal RNA [K01981]
  128006086: 5S ribosomal RNA [K01981]
  128006087: 5S ribosomal RNA [K01981]
  128006088: 5S ribosomal RNA [K01981]
  128006089: 5S ribosomal RNA [K01981]
  128006090: 5S ribosomal RNA [K01981]
  128006091: 5S ribosomal RNA [K01981]
  128006092: 5S ribosomal RNA [K01981]
  128006093: 5S ribosomal RNA [K01981]
  128006094: 5S ribosomal RNA [K01981]
  128006095: 5S ribosomal RNA [K01981]
  128006096: 5S ribosomal RNA [K01981]
  128006097: 5S ribosomal RNA [K01981]
  128006098: 5S ribosomal RNA [K01981]
  128006099: 5S ribosomal RNA [K01981]
  128006100: 5S ribosomal RNA [K01981]
  128006101: 5S ribosomal RNA [K01981]
  128006102: 5S ribosomal RNA [K01981]
  128006103: 5S ribosomal RNA [K01981]
  128006104: 5S ribosomal RNA [K01981]
  128006105: 5S ribosomal RNA [K01981]
  128006106: 5S ribosomal RNA [K01981]
  128006107: 5S ribosomal RNA [K01981]
  128006109: 5S ribosomal RNA [K01981]
  128006110: 5S ribosomal RNA [K01981]
  128006111: 5S ribosomal RNA [K01981]
  128006112: 5S ribosomal RNA [K01981]
  128006113: 5S ribosomal RNA [K01981]
  128006114: 5S ribosomal RNA [K01981]
  128006115: 5S ribosomal RNA [K01981]
  128006116: 5S ribosomal RNA [K01981]
  128006117: 5S ribosomal RNA [K01981]
  128006118: 5S ribosomal RNA [K01981]
  128006119: 5S ribosomal RNA [K01981]
  128006120: 5S ribosomal RNA [K01981]
  128006121: 5S ribosomal RNA [K01981]
  128006122: 5S ribosomal RNA [K01981]
  128006123: 5S ribosomal RNA [K01981]
  128006125: 5S ribosomal RNA [K01981]
  128006126: 5S ribosomal RNA [K01981]
  128006127: 5S ribosomal RNA [K01981]
  128006128: 5S ribosomal RNA [K01981]
  128006129: 5S ribosomal RNA [K01981]
  128006130: 5S ribosomal RNA [K01981]
  128006131: 5S ribosomal RNA [K01981]
  128006132: 5S ribosomal RNA [K01981]
  128006133: 5S ribosomal RNA [K01981]
  128006134: 5S ribosomal RNA [K01981]
  128006135: 5S ribosomal RNA [K01981]
  128006136: 5S ribosomal RNA [K01981]
  128006137: 5S ribosomal RNA [K01981]
  128006138: 5S ribosomal RNA [K01981]
  128006139: 5S ribosomal RNA [K01981]
  128006140: 5S ribosomal RNA [K01981]
  128006141: 5S ribosomal RNA [K01981]
  128006142: 5S ribosomal RNA [K01981]
  128006143: 5S ribosomal RNA [K01981]
  128006144: 5S ribosomal RNA [K01981]
  128006145: 5S ribosomal RNA [K01981]
  128006146: 5S ribosomal RNA [K01981]
  128006147: 5S ribosomal RNA [K01981]
  128006148: 5S ribosomal RNA [K01981]
  128006149: 5S ribosomal RNA [K01981]
  128006151: 5S ribosomal RNA [K01981]
  128006152: 5S ribosomal RNA [K01981]
  128006153: 5S ribosomal RNA [K01981]
  128006154: 5S ribosomal RNA [K01981]
  128006155: 5S ribosomal RNA [K01981]
  128006156: 5S ribosomal RNA [K01981]
  128006157: 5S ribosomal RNA [K01981]
  128006158: 5S ribosomal RNA [K01981]
  128006159: 5S ribosomal RNA [K01981]
  128006160: 5S ribosomal RNA [K01981]
  128006161: 5S ribosomal RNA [K01981]
  128006162: 5S ribosomal RNA [K01981]
  128006163: 5S ribosomal RNA [K01981]
  128006164: 5S ribosomal RNA [K01981]
  128006165: 5S ribosomal RNA [K01981]
  128006167: 5S ribosomal RNA [K01981]
  128006168: 5S ribosomal RNA [K01981]
  128006169: 5S ribosomal RNA [K01981]
  128006170: 5S ribosomal RNA [K01981]
  128006171: 5S ribosomal RNA [K01981]
  128006172: 5S ribosomal RNA [K01981]
  128006173: 5S ribosomal RNA [K01981]
  128006174: 5S ribosomal RNA [K01981]
  128006175: 5S ribosomal RNA [K01981]
  128006176: 5S ribosomal RNA [K01981]
  128006177: 5S ribosomal RNA [K01981]
  128006178: 5S ribosomal RNA [K01981]
  128006179: 5S ribosomal RNA [K01981]
  128006180: 5S ribosomal RNA [K01981]
  128006181: 5S ribosomal RNA [K01981]
  128006183: 5S ribosomal RNA [K01981]
  128006184: 5S ribosomal RNA [K01981]
  128006185: 5S ribosomal RNA [K01981]
  128006186: 5S ribosomal RNA [K01981]
  128006187: 5S ribosomal RNA [K01981]
  128006188: 5S ribosomal RNA [K01981]
  128006189: 5S ribosomal RNA [K01981]
  128006190: 5S ribosomal RNA [K01981]
  128006191: 5S ribosomal RNA [K01981]
  128006192: 5S ribosomal RNA [K01981]
  128006193: 5S ribosomal RNA [K01981]
  128006194: 5S ribosomal RNA [K01981]
  128006195: 5S ribosomal RNA [K01981]
  128006196: 5S ribosomal RNA [K01981]
  128006197: 5S ribosomal RNA [K01981]
  128006198: 5S ribosomal RNA [K01981]
  128006199: 5S ribosomal RNA [K01981]
  128006200: 5S ribosomal RNA [K01981]
  128006201: 5S ribosomal RNA [K01981]
  128006202: 5S ribosomal RNA [K01981]
  128006203: 5S ribosomal RNA [K01981]
  128006204: 5S ribosomal RNA [K01981]
  128006205: 5S ribosomal RNA [K01981]
  128006206: 5S ribosomal RNA [K01981]
  128006207: 5S ribosomal RNA [K01981]
  128006208: 5S ribosomal RNA [K01981]
  128006209: 5S ribosomal RNA [K01981]
  128006210: 5S ribosomal RNA [K01981]
  128006211: 5S ribosomal RNA [K01981]
  128006212: 5S ribosomal RNA [K01981]
  128006213: 5S ribosomal RNA [K01981]
  128006214: 5S ribosomal RNA [K01981]
  128006215: 5S ribosomal RNA [K01981]
  128006216: 5S ribosomal RNA [K01981]
  128006217: 5S ribosomal RNA [K01981]
  128006218: 5S ribosomal RNA [K01981]
  128006219: 5S ribosomal RNA [K01981]
  128006220: 5S ribosomal RNA [K01981]
  128006221: 5S ribosomal RNA [K01981]
  128006222: 5S ribosomal RNA [K01981]
  128006223: 5S ribosomal RNA [K01981]
  128006224: 5S ribosomal RNA [K01981]
  128006225: 5S ribosomal RNA [K01981]
  128006226: 5S ribosomal RNA [K01981]
  128006227: 5S ribosomal RNA [K01981]
  128006228: 5S ribosomal RNA [K01981]
  128006229: 5S ribosomal RNA [K01981]
  128006230: 5S ribosomal RNA [K01981]
  128006231: 5S ribosomal RNA [K01981]
  128006232: 5S ribosomal RNA [K01981]
  128006233: 5S ribosomal RNA [K01981]
  128006234: 5S ribosomal RNA [K01981]
  128006235: 5S ribosomal RNA [K01981]
  128006236: 5S ribosomal RNA [K01981]
  128006237: 5S ribosomal RNA [K01981]
  128006239: 5S ribosomal RNA [K01981]
  128006240: 5S ribosomal RNA [K01981]
  128006241: 5S ribosomal RNA [K01981]
  128006242: 5S ribosomal RNA [K01981]
  128006243: 5S ribosomal RNA [K01981]
  128006244: 5S ribosomal RNA [K01981]
  128006245: 5S ribosomal RNA [K01981]
  128006246: 5S ribosomal RNA [K01981]
  128006247: 5S ribosomal RNA [K01981]
  128006248: 5S ribosomal RNA [K01981]
  128006249: 5S ribosomal RNA [K01981]
  128006250: 5S ribosomal RNA [K01981]
  128006251: 5S ribosomal RNA [K01981]
  128006252: 5S ribosomal RNA [K01981]
  128006253: 5S ribosomal RNA [K01981]
  128006255: 5S ribosomal RNA [K01981]
  128006256: 5S ribosomal RNA [K01981]
  128006257: 5S ribosomal RNA [K01981]
  128006258: 5S ribosomal RNA [K01981]
  128006259: 5S ribosomal RNA [K01981]
  128006260: 5S ribosomal RNA [K01981]
  128006261: 5S ribosomal RNA [K01981]
  128006262: 5S ribosomal RNA [K01981]
  128006263: 5S ribosomal RNA [K01981]
  128006264: 5S ribosomal RNA [K01981]
  128006265: 5S ribosomal RNA [K01981]
  128006266: 5S ribosomal RNA [K01981]
  128006267: 5S ribosomal RNA [K01981]
  128006268: 5S ribosomal RNA [K01981]
  128006269: 5S ribosomal RNA [K01981]
  128006271: 5S ribosomal RNA [K01981]
  128006272: 5S ribosomal RNA [K01981]
  128006273: 5S ribosomal RNA [K01981]
  128006274: 5S ribosomal RNA [K01981]
  128006275: 5S ribosomal RNA [K01981]
  128006276: 5S ribosomal RNA [K01981]
  128006277: 5S ribosomal RNA [K01981]
  128006278: 5S ribosomal RNA [K01981]
  128006279: 5S ribosomal RNA [K01981]
  128006280: 5S ribosomal RNA [K01981]
  128006281: 5S ribosomal RNA [K01981]
  128006282: 5S ribosomal RNA [K01981]
  128006283: 5S ribosomal RNA [K01981]
  128006284: 5S ribosomal RNA [K01981]
  128006285: 5S ribosomal RNA [K01981]
  128006286: 5S ribosomal RNA [K01981]
  128006287: 5S ribosomal RNA [K01981]
  128006288: 5S ribosomal RNA [K01981]
  128006289: 5S ribosomal RNA [K01981]
  128006290: 5S ribosomal RNA [K01981]
  128006291: 5S ribosomal RNA [K01981]
  128006292: 5S ribosomal RNA [K01981]
  128006293: 5S ribosomal RNA [K01981]
  128006294: 5S ribosomal RNA [K01981]
  128006295: 5S ribosomal RNA [K01981]
  128006297: 5S ribosomal RNA [K01981]
  128006298: 5S ribosomal RNA [K01981]
  128006299: 5S ribosomal RNA [K01981]
  128006300: 5S ribosomal RNA [K01981]
  128006301: 5S ribosomal RNA [K01981]
  128006302: 5S ribosomal RNA [K01981]
  128006303: 5S ribosomal RNA [K01981]
  128006304: 5S ribosomal RNA [K01981]
  128006305: 5S ribosomal RNA [K01981]
  128006306: 5S ribosomal RNA [K01981]
  128006307: 5S ribosomal RNA [K01981]
  128006308: 5S ribosomal RNA [K01981]
  128006309: 5S ribosomal RNA [K01981]
  128006310: 5S ribosomal RNA [K01981]
  128006311: 5S ribosomal RNA [K01981]
  128006312: 5S ribosomal RNA [K01981]
  128006313: 5S ribosomal RNA [K01981]
  128006314: 5S ribosomal RNA [K01981]
  128006315: 5S ribosomal RNA [K01981]
  128006316: 5S ribosomal RNA [K01981]
  128006317: 5S ribosomal RNA [K01981]
  128006318: 5S ribosomal RNA [K01981]
  128006319: 5S ribosomal RNA [K01981]
  128006320: 5S ribosomal RNA [K01981]
  128006321: 5S ribosomal RNA [K01981]
  128006322: 5S ribosomal RNA [K01981]
  128006323: 5S ribosomal RNA [K01981]
  128006324: 5S ribosomal RNA [K01981]
  128006325: 5S ribosomal RNA [K01981]
  128006326: 5S ribosomal RNA [K01981]
  128006327: 5S ribosomal RNA [K01981]
  128006328: 5S ribosomal RNA [K01981]
  128006329: 5S ribosomal RNA [K01981]
  128006330: 5S ribosomal RNA [K01981]
  128006331: 5S ribosomal RNA [K01981]
  128006333: 5S ribosomal RNA [K01981]
  128006334: 5S ribosomal RNA [K01981]
  128006335: 5S ribosomal RNA [K01981]
  128006336: 5S ribosomal RNA [K01981]
  128006337: 5S ribosomal RNA [K01981]
  128006338: 5S ribosomal RNA [K01981]
  128006339: 5S ribosomal RNA [K01981]
  128006340: 5S ribosomal RNA [K01981]
  128006341: 5S ribosomal RNA [K01981]
  128006342: 5S ribosomal RNA [K01981]
  128006343: 5S ribosomal RNA [K01981]
  128006344: 5S ribosomal RNA [K01981]
  128006345: 5S ribosomal RNA [K01981]
  128006346: 5S ribosomal RNA [K01981]
  128006347: 5S ribosomal RNA [K01981]
  128006348: 5S ribosomal RNA [K01981]
  128006349: 5S ribosomal RNA [K01981]
  128006350: 5S ribosomal RNA [K01981]
  128006351: 5S ribosomal RNA [K01981]
  128006352: 5S ribosomal RNA [K01981]
  128006353: 5S ribosomal RNA [K01981]
  128006354: 5S ribosomal RNA [K01981]
  128006358: 5S ribosomal RNA [K01981]
  128006363: 5S ribosomal RNA [K01981]
  128006364: 5S ribosomal RNA [K01981]
  128006365: 5S ribosomal RNA [K01981]
  128006366: 5S ribosomal RNA [K01981]
  128006367: 5S ribosomal RNA [K01981]
  128006369: 5S ribosomal RNA [K01981]
  128006370: 5S ribosomal RNA [K01981]
  128006371: 5S ribosomal RNA [K01981]
  128006372: 5S ribosomal RNA [K01981]
  128006373: 5S ribosomal RNA [K01981]
  128006374: 5S ribosomal RNA [K01981]
  128006375: 5S ribosomal RNA [K01981]
  128006376: 5S ribosomal RNA [K01981]
  128006377: 5S ribosomal RNA [K01981]
  128006378: 5S ribosomal RNA [K01981]
  128006379: 5S ribosomal RNA [K01981]
  128006380: 5S ribosomal RNA [K01981]
  128006381: 5S ribosomal RNA [K01981]
  128006382: 5S ribosomal RNA [K01981]
  128006383: 5S ribosomal RNA [K01981]
  128006384: 5S ribosomal RNA [K01981]
  128006385: 5S ribosomal RNA [K01981]
  128006386: 5S ribosomal RNA [K01981]
  128006387: 5S ribosomal RNA [K01981]
  128006388: 5S ribosomal RNA [K01981]
  128006389: 5S ribosomal RNA [K01981]
  128006390: 5S ribosomal RNA [K01981]
  128006391: 5S ribosomal RNA [K01981]
  128006392: 5S ribosomal RNA [K01981]
  128006393: 5S ribosomal RNA [K01981]
  128006395: 5S ribosomal RNA [K01981]
  128006396: 5S ribosomal RNA [K01981]
  128006397: 5S ribosomal RNA [K01981]
  128006398: 5S ribosomal RNA [K01981]
  128006399: 5S ribosomal RNA [K01981]
  128006400: 5S ribosomal RNA [K01981]
  128006401: 5S ribosomal RNA [K01981]
  128006402: 5S ribosomal RNA [K01981]
  128006403: 5S ribosomal RNA [K01981]
  128006404: 5S ribosomal RNA [K01981]
  128006405: 5S ribosomal RNA [K01981]
  128006406: 5S ribosomal RNA [K01981]
  128006407: 5S ribosomal RNA [K01981]
  128006408: 5S ribosomal RNA [K01981]
  128006409: 5S ribosomal RNA [K01981]
  128006410: 5S ribosomal RNA [K01981]
  128006411: 5S ribosomal RNA [K01981]
  128006412: 5S ribosomal RNA [K01981]
  128006413: 5S ribosomal RNA [K01981]
  128006414: 5S ribosomal RNA [K01981]
  128006415: 5S ribosomal RNA [K01981]
  128006416: 5S ribosomal RNA [K01981]
  128006417: 5S ribosomal RNA [K01981]
  128006418: 5S ribosomal RNA [K01981]
  128006419: 5S ribosomal RNA [K01981]
  128006421: 5S ribosomal RNA [K01981]
  128006422: 5S ribosomal RNA [K01981]
  128006423: 5S ribosomal RNA [K01981]
  128006424: 5S ribosomal RNA [K01981]
  128006425: 5S ribosomal RNA [K01981]
  128006426: 5S ribosomal RNA [K01981]
  128006427: 5S ribosomal RNA [K01981]
  128006428: 5S ribosomal RNA [K01981]
  128006429: 5S ribosomal RNA [K01981]
  128006430: 5S ribosomal RNA [K01981]
  128006431: 5S ribosomal RNA [K01981]
  128006432: 5S ribosomal RNA [K01981]
  128006433: 5S ribosomal RNA [K01981]
  128006434: 5S ribosomal RNA [K01981]
  128006435: 5S ribosomal RNA [K01981]
  128006437: 5S ribosomal RNA [K01981]
  128006438: 5S ribosomal RNA [K01981]
  128006439: 5S ribosomal RNA [K01981]
  128006440: 5S ribosomal RNA [K01981]
  128006441: 5S ribosomal RNA [K01981]
  128006443: 5S ribosomal RNA [K01981]
  128006444: 5S ribosomal RNA [K01981]
  128006445: 5S ribosomal RNA [K01981]
  128006446: 5S ribosomal RNA [K01981]
  128006447: 5S ribosomal RNA [K01981]
  128006448: 5S ribosomal RNA [K01981]
  128006449: 5S ribosomal RNA [K01981]
  128006450: 5S ribosomal RNA [K01981]
  128006451: 5S ribosomal RNA [K01981]
  128006452: 5S ribosomal RNA [K01981]
  128006453: 5S ribosomal RNA [K01981]
  128006454: 5S ribosomal RNA [K01981]
  128006455: 5S ribosomal RNA [K01981]
  128006456: 5S ribosomal RNA [K01981]
  128006457: 5S ribosomal RNA [K01981]
  128006458: 5S ribosomal RNA [K01981]
  128006459: 5S ribosomal RNA [K01981]
  128006460: 5S ribosomal RNA [K01981]
  128006461: 5S ribosomal RNA [K01981]
  128006462: 5S ribosomal RNA [K01981]
  128006463: 5S ribosomal RNA [K01981]
  128006464: 5S ribosomal RNA [K01981]
  128006465: 5S ribosomal RNA [K01981]
  128006466: 5S ribosomal RNA [K01981]
  128006467: 5S ribosomal RNA [K01981]
  128006468: 5S ribosomal RNA [K01981]
  128006469: 5S ribosomal RNA [K01981]
  128006470: 5S ribosomal RNA [K01981]
  128006471: 5S ribosomal RNA [K01981]
  128006472: 5S ribosomal RNA [K01981]
  128006473: 5S ribosomal RNA [K01981]
  128006474: 5S ribosomal RNA [K01981]
  128006475: 5S ribosomal RNA [K01981]
  128006476: 5S ribosomal RNA [K01981]
  128006477: 5S ribosomal RNA [K01981]
  128006478: 5S ribosomal RNA [K01981]
  128006479: 5S ribosomal RNA [K01981]
  128006480: 5S ribosomal RNA [K01981]
  128006481: 5S ribosomal RNA [K01981]
  128006485: 5S ribosomal RNA [K01981]
  128006496: 5S ribosomal RNA [K01981]
  128006507: 5S ribosomal RNA [K01981]
  128006514: 5S ribosomal RNA [K01981]
  128006520: 5S ribosomal RNA [K01981]
  128006531: 5S ribosomal RNA [K01981]
  128006543: 5S ribosomal RNA [K01981]
  128006555: 5S ribosomal RNA [K01981]
  128006566: 5S ribosomal RNA [K01981]
  128006573: 5S ribosomal RNA [K01981]
  128006579: 5S ribosomal RNA [K01981]
  128006590: 5S ribosomal RNA [K01981]
  128006602: 5S ribosomal RNA [K01981]
  128006614: 5S ribosomal RNA [K01981]
  128006625: 5S ribosomal RNA [K01981]
  128006636: 5S ribosomal RNA [K01981]
  128006647: 5S ribosomal RNA [K01981]
  128006659: 5S ribosomal RNA [K01981]
  128006670: 5S ribosomal RNA [K01981]
  128006682: 5S ribosomal RNA [K01981]
  128006688: 5S ribosomal RNA [K01981]
  128006695: 5S ribosomal RNA [K01981]
  128006706: 5S ribosomal RNA [K01981]
  128006718: 5S ribosomal RNA [K01981]
  128006730: 5S ribosomal RNA [K01981]
  128006741: 5S ribosomal RNA [K01981]
  128006752: 5S ribosomal RNA [K01981]
  128006763: 5S ribosomal RNA [K01981]
  128006775: 5S ribosomal RNA [K01981]
  128006787: 5S ribosomal RNA [K01981]
  128006799: 5S ribosomal RNA [K01981]
  128006805: 5S ribosomal RNA [K01981]
  128006811: 5S ribosomal RNA [K01981]
  128006823: 5S ribosomal RNA [K01981]
  128006834: 5S ribosomal RNA [K01981]
  128006845: 5S ribosomal RNA [K01981]
  128006857: 5S ribosomal RNA [K01981]
  128006868: 5S ribosomal RNA [K01981]
  128006880: 5S ribosomal RNA [K01981]
  128006891: 5S ribosomal RNA [K01981]
  128006902: 5S ribosomal RNA [K01981]
  128006914: 5S ribosomal RNA [K01981]
  128006920: 5S ribosomal RNA [K01981]
  128006926: 5S ribosomal RNA [K01981]
  128006937: 5S ribosomal RNA [K01981]
  128006948: 5S ribosomal RNA [K01981]
  128006959: 5S ribosomal RNA [K01981]
  128006970: 5S ribosomal RNA [K01981]
  128006982: 5S ribosomal RNA [K01981]
  128006994: 5S ribosomal RNA [K01981]
  128007006: 5S ribosomal RNA [K01981]
  128007017: 5S ribosomal RNA [K01981]
  128007029: 5S ribosomal RNA [K01981]
  128007036: 5S ribosomal RNA [K01981]
  128007042: 5S ribosomal RNA [K01981]
  128007054: 5S ribosomal RNA [K01981]
  128007066: 5S ribosomal RNA [K01981]
  128007077: 5S ribosomal RNA [K01981]
  128007090: 5S ribosomal RNA [K01981]
  128007102: 5S ribosomal RNA [K01981]
  128007113: 5S ribosomal RNA [K01981]
  128007124: 5S ribosomal RNA [K01981]
  128007136: 5S ribosomal RNA [K01981]
  128007147: 5S ribosomal RNA [K01981]
  128007154: 5S ribosomal RNA [K01981]
  128007160: 5S ribosomal RNA [K01981]
  128007171: 5S ribosomal RNA [K01981]
  128007182: 5S ribosomal RNA [K01981]
  128007193: 5S ribosomal RNA [K01981]
  128007205: 5S ribosomal RNA [K01981]
  128007217: 5S ribosomal RNA [K01981]
  128007228: 5S ribosomal RNA [K01981]
  128007239: 5S ribosomal RNA [K01981]
  128007250: 5S ribosomal RNA [K01981]
  128007261: 5S ribosomal RNA [K01981]
  128007267: 5S ribosomal RNA [K01981]
  128007274: 5S ribosomal RNA [K01981]
  128007285: 5S ribosomal RNA [K01981]
  128007297: 5S ribosomal RNA [K01981]
  128007308: 5S ribosomal RNA [K01981]
  128007319: 5S ribosomal RNA [K01981]
  128007330: 5S ribosomal RNA [K01981]
  128007342: 5S ribosomal RNA [K01981]
  128007354: 5S ribosomal RNA [K01981]
  128007365: 5S ribosomal RNA [K01981]
  128007376: 5S ribosomal RNA [K01981]
  128007382: 5S ribosomal RNA [K01981]
  128007389: 5S ribosomal RNA [K01981]
  128007401: 5S ribosomal RNA [K01981]
  128007412: 5S ribosomal RNA [K01981]
  128007424: 5S ribosomal RNA [K01981]
  128007435: 5S ribosomal RNA [K01981]
  128007438: 5S ribosomal RNA [K01981]
  128007439: 5S ribosomal RNA [K01981]
  128007440: 5S ribosomal RNA [K01981]
  128007441: 5S ribosomal RNA [K01981]
  128007442: 5S ribosomal RNA [K01981]
  128007443: 5S ribosomal RNA [K01981]
  128007444: 5S ribosomal RNA [K01981]
  128007445: 5S ribosomal RNA [K01981]
  128007446: 5S ribosomal RNA [K01981]
  128007447: 5S ribosomal RNA [K01981]
  128007448: 5S ribosomal RNA [K01981]
  128007449: 5S ribosomal RNA [K01981]
  128007450: 5S ribosomal RNA [K01981]
  128007451: 5S ribosomal RNA [K01981]
  128007452: 5S ribosomal RNA [K01981]
  128007453: 5S ribosomal RNA [K01981]
  128007454: 5S ribosomal RNA [K01981]
  128007455: 5S ribosomal RNA [K01981]
  128007456: 5S ribosomal RNA [K01981]
  128007457: 5S ribosomal RNA [K01981]
  128007458: 5S ribosomal RNA [K01981]
  128007459: 5S ribosomal RNA [K01981]
  128007460: 5S ribosomal RNA [K01981]
  128007461: 5S ribosomal RNA [K01981]
  128007462: 5S ribosomal RNA [K01981]
  128007463: 5S ribosomal RNA [K01981]
  128007464: 5S ribosomal RNA [K01981]
  128007465: 5S ribosomal RNA [K01981]
  128007466: 5S ribosomal RNA [K01981]
  128007467: 5S ribosomal RNA [K01981]
  128007468: 5S ribosomal RNA [K01981]
  128007469: 5S ribosomal RNA [K01981]
  128007470: 5S ribosomal RNA [K01981]
  128007471: 5S ribosomal RNA [K01981]
  128007473: 5S ribosomal RNA [K01981]
  128007474: 5S ribosomal RNA [K01981]
  128007475: 5S ribosomal RNA [K01981]
  128007476: 5S ribosomal RNA [K01981]
  128007477: 5S ribosomal RNA [K01981]
  128007478: 5S ribosomal RNA [K01981]
  128007479: 5S ribosomal RNA [K01981]
  128007480: 5S ribosomal RNA [K01981]
  128007481: 5S ribosomal RNA [K01981]
  128007482: 5S ribosomal RNA [K01981]
  128007483: 5S ribosomal RNA [K01981]
  128007484: 5S ribosomal RNA [K01981]
  128007485: 5S ribosomal RNA [K01981]
  128007486: 5S ribosomal RNA [K01981]
  128007487: 5S ribosomal RNA [K01981]
  128007488: 5S ribosomal RNA [K01981]
  128007489: 5S ribosomal RNA [K01981]
  128007490: 5S ribosomal RNA [K01981]
  128007491: 5S ribosomal RNA [K01981]
  128007492: 5S ribosomal RNA [K01981]
  128007493: 5S ribosomal RNA [K01981]
  128007494: 5S ribosomal RNA [K01981]
  128007495: 5S ribosomal RNA [K01981]
  128007496: 5S ribosomal RNA [K01981]
  128007497: 5S ribosomal RNA [K01981]
  128007499: 5S ribosomal RNA [K01981]
  128007500: 5S ribosomal RNA [K01981]
  128007501: 5S ribosomal RNA [K01981]
  128007502: 5S ribosomal RNA [K01981]
  128007503: 5S ribosomal RNA [K01981]
  128007504: 5S ribosomal RNA [K01981]
  128007505: 5S ribosomal RNA [K01981]
  128007506: 5S ribosomal RNA [K01981]
  128007507: 5S ribosomal RNA [K01981]
  128007508: 5S ribosomal RNA [K01981]
  128007509: 5S ribosomal RNA [K01981]
  128007510: 5S ribosomal RNA [K01981]
  128007511: 5S ribosomal RNA [K01981]
  128007512: 5S ribosomal RNA [K01981]
  128007513: 5S ribosomal RNA [K01981]
  128007514: 5S ribosomal RNA [K01981]
  128007515: 5S ribosomal RNA [K01981]
  128007516: 5S ribosomal RNA [K01981]
  128007517: 5S ribosomal RNA [K01981]
  128007518: 5S ribosomal RNA [K01981]
  128007519: 5S ribosomal RNA [K01981]
  128007520: 5S ribosomal RNA [K01981]
  128007521: 5S ribosomal RNA [K01981]
  128007522: 5S ribosomal RNA [K01981]
  128007523: 5S ribosomal RNA [K01981]
  128007524: 5S ribosomal RNA [K01981]
  128007525: 5S ribosomal RNA [K01981]
  128007526: 5S ribosomal RNA [K01981]
  128007527: 5S ribosomal RNA [K01981]
  128007528: 5S ribosomal RNA [K01981]
  128007529: 5S ribosomal RNA [K01981]
  128007530: 5S ribosomal RNA [K01981]
  128007531: 5S ribosomal RNA [K01981]
  128007532: 5S ribosomal RNA [K01981]
  128007533: 5S ribosomal RNA [K01981]
  128007534: 5S ribosomal RNA [K01981]
  128007535: 5S ribosomal RNA [K01981]
  128007536: 5S ribosomal RNA [K01981]
  128007537: 5S ribosomal RNA [K01981]
  128007538: 5S ribosomal RNA [K01981]
  128007539: 5S ribosomal RNA [K01981]
  128007540: 5S ribosomal RNA [K01981]
  128007541: 5S ribosomal RNA [K01981]
  128007542: 5S ribosomal RNA [K01981]
  128007543: 5S ribosomal RNA [K01981]
  128007545: 5S ribosomal RNA [K01981]
  128007546: 5S ribosomal RNA [K01981]
  128007547: 5S ribosomal RNA [K01981]
  128007548: 5S ribosomal RNA [K01981]
  128007549: 5S ribosomal RNA [K01981]
  128007550: 5S ribosomal RNA [K01981]
  128007551: 5S ribosomal RNA [K01981]
  128007552: 5S ribosomal RNA [K01981]
  128007553: 5S ribosomal RNA [K01981]
  128007554: 5S ribosomal RNA [K01981]
  128007556: 5S ribosomal RNA [K01981]
  128007557: 5S ribosomal RNA [K01981]
  128007558: 5S ribosomal RNA [K01981]
  128007559: 5S ribosomal RNA [K01981]
  128007560: 5S ribosomal RNA [K01981]
  128007562: 5S ribosomal RNA [K01981]
  128007563: 5S ribosomal RNA [K01981]
  128007564: 5S ribosomal RNA [K01981]
  128007565: 5S ribosomal RNA [K01981]
  128007566: 5S ribosomal RNA [K01981]
  128007567: 5S ribosomal RNA [K01981]
  128007568: 5S ribosomal RNA [K01981]
  128007569: 5S ribosomal RNA [K01981]
  128007570: 5S ribosomal RNA [K01981]
  128007571: 5S ribosomal RNA [K01981]
  128007572: 5S ribosomal RNA [K01981]
  128007573: 5S ribosomal RNA [K01981]
  128007574: 5S ribosomal RNA [K01981]
  128007575: 5S ribosomal RNA [K01981]
  128007576: 5S ribosomal RNA [K01981]
  128007578: 5S ribosomal RNA [K01981]
  128007579: 5S ribosomal RNA [K01981]
  128007580: 5S ribosomal RNA [K01981]
  128007581: 5S ribosomal RNA [K01981]
  128007582: 5S ribosomal RNA [K01981]
  128007583: 5S ribosomal RNA [K01981]
  128007584: 5S ribosomal RNA [K01981]
  128007585: 5S ribosomal RNA [K01981]
  128007586: 5S ribosomal RNA [K01981]
  128007587: 5S ribosomal RNA [K01981]
  128007588: 5S ribosomal RNA [K01981]
  128007589: 5S ribosomal RNA [K01981]
  128007590: 5S ribosomal RNA [K01981]
  128007591: 5S ribosomal RNA [K01981]
  128007592: 5S ribosomal RNA [K01981]
  128007593: 5S ribosomal RNA [K01981]
  128007594: 5S ribosomal RNA [K01981]
  128007595: 5S ribosomal RNA [K01981]
  128007596: 5S ribosomal RNA [K01981]
  128007597: 5S ribosomal RNA [K01981]
  128007598: 5S ribosomal RNA [K01981]
  128007599: 5S ribosomal RNA [K01981]
  128007600: 5S ribosomal RNA [K01981]
  128007601: 5S ribosomal RNA [K01981]
  128007602: 5S ribosomal RNA [K01981]
  128007604: 5S ribosomal RNA [K01981]
  128007605: 5S ribosomal RNA [K01981]
  128007606: 5S ribosomal RNA [K01981]
  128007607: 5S ribosomal RNA [K01981]
  128007608: 5S ribosomal RNA [K01981]
  128007609: 5S ribosomal RNA [K01981]
  128007610: 5S ribosomal RNA [K01981]
  128007611: 5S ribosomal RNA [K01981]
  128007612: 5S ribosomal RNA [K01981]
  128007613: 5S ribosomal RNA [K01981]
  128007614: 5S ribosomal RNA [K01981]
  128007615: 5S ribosomal RNA [K01981]
  128007616: 5S ribosomal RNA [K01981]
  128007617: 5S ribosomal RNA [K01981]
  128007618: 5S ribosomal RNA [K01981]
  128007620: 5S ribosomal RNA [K01981]
  128007621: 5S ribosomal RNA [K01981]
  128007622: 5S ribosomal RNA [K01981]
  128007623: 5S ribosomal RNA [K01981]
  128007624: 5S ribosomal RNA [K01981]
  128007625: 5S ribosomal RNA [K01981]
  128007626: 5S ribosomal RNA [K01981]
  128007627: 5S ribosomal RNA [K01981]
  128007628: 5S ribosomal RNA [K01981]
  128007629: 5S ribosomal RNA [K01981]
  128007630: 5S ribosomal RNA [K01981]
  128007631: 5S ribosomal RNA [K01981]
  128007632: 5S ribosomal RNA [K01981]
  128007633: 5S ribosomal RNA [K01981]
  128007634: 5S ribosomal RNA [K01981]
  128007636: 5S ribosomal RNA [K01981]
  128007637: 5S ribosomal RNA [K01981]
  128007638: 5S ribosomal RNA [K01981]
  128007639: 5S ribosomal RNA [K01981]
  128007640: 5S ribosomal RNA [K01981]
  128007641: 5S ribosomal RNA [K01981]
  128007642: 5S ribosomal RNA [K01981]
  128007643: 5S ribosomal RNA [K01981]
  128007644: 5S ribosomal RNA [K01981]
  128007645: 5S ribosomal RNA [K01981]
  128007646: 5S ribosomal RNA [K01981]
  128007647: 5S ribosomal RNA [K01981]
  128007648: 5S ribosomal RNA [K01981]
  128007649: 5S ribosomal RNA [K01981]
  128007650: 5S ribosomal RNA [K01981]
  128007651: 5S ribosomal RNA [K01981]
  128007652: 5S ribosomal RNA [K01981]
  128007653: 5S ribosomal RNA [K01981]
  128007654: 5S ribosomal RNA [K01981]
  128007655: 5S ribosomal RNA [K01981]
  128007656: 5S ribosomal RNA [K01981]
  128007657: 5S ribosomal RNA [K01981]
  128007658: 5S ribosomal RNA [K01981]
  128007659: 5S ribosomal RNA [K01981]
  128007660: 5S ribosomal RNA [K01981]
  128007661: 5S ribosomal RNA [K01981]
  128007662: 5S ribosomal RNA [K01981]
  128007663: 5S ribosomal RNA [K01981]
  128007664: 5S ribosomal RNA [K01981]
  128007665: 5S ribosomal RNA [K01981]
  128007666: 5S ribosomal RNA [K01981]
  128007667: 5S ribosomal RNA [K01981]
  128007668: 5S ribosomal RNA [K01981]
  128007669: 5S ribosomal RNA [K01981]
  128007670: 5S ribosomal RNA [K01981]
  128007672: 5S ribosomal RNA [K01981]
  128007673: 5S ribosomal RNA [K01981]
  128007674: 5S ribosomal RNA [K01981]
  128007675: 5S ribosomal RNA [K01981]
  128007676: 5S ribosomal RNA [K01981]
  128007677: 5S ribosomal RNA [K01981]
  128007678: 5S ribosomal RNA [K01981]
  128007679: 5S ribosomal RNA [K01981]
  128007680: 5S ribosomal RNA [K01981]
  128007681: 5S ribosomal RNA [K01981]
  128007682: 5S ribosomal RNA [K01981]
  128007683: 5S ribosomal RNA [K01981]
  128007684: 5S ribosomal RNA [K01981]
  128007685: 5S ribosomal RNA [K01981]
  128007686: 5S ribosomal RNA [K01981]
  128007688: 5S ribosomal RNA [K01981]
  128007689: 5S ribosomal RNA [K01981]
  128007690: 5S ribosomal RNA [K01981]
  128007691: 5S ribosomal RNA [K01981]
  128007692: 5S ribosomal RNA [K01981]
  128007693: 5S ribosomal RNA [K01981]
  128007694: 5S ribosomal RNA [K01981]
  128007695: 5S ribosomal RNA [K01981]
  128007696: 5S ribosomal RNA [K01981]
  128007697: 5S ribosomal RNA [K01981]
  128007698: 5S ribosomal RNA [K01981]
  128007699: 5S ribosomal RNA [K01981]
  128007700: 5S ribosomal RNA [K01981]
  128007701: 5S ribosomal RNA [K01981]
  128007702: 5S ribosomal RNA [K01981]
  128007704: 5S ribosomal RNA [K01981]
  128007705: 5S ribosomal RNA [K01981]
  128007706: 5S ribosomal RNA [K01981]
  128007707: 5S ribosomal RNA [K01981]
  128007708: 5S ribosomal RNA [K01981]
  128007709: 5S ribosomal RNA [K01981]
  128007710: 5S ribosomal RNA [K01981]
  128007711: 5S ribosomal RNA [K01981]
  128007712: 5S ribosomal RNA [K01981]
  128007713: 5S ribosomal RNA [K01981]
  128007715: 5S ribosomal RNA [K01981]
  128007716: 5S ribosomal RNA [K01981]
  128007717: 5S ribosomal RNA [K01981]
  128007718: 5S ribosomal RNA [K01981]
  128007719: 5S ribosomal RNA [K01981]
  128007721: 5S ribosomal RNA [K01981]
  128007722: 5S ribosomal RNA [K01981]
  128007723: 5S ribosomal RNA [K01981]
  128007724: 5S ribosomal RNA [K01981]
  128007725: 5S ribosomal RNA [K01981]
  128007726: 5S ribosomal RNA [K01981]
  128007727: 5S ribosomal RNA [K01981]
  128007728: 5S ribosomal RNA [K01981]
  128007729: 5S ribosomal RNA [K01981]
  128007730: 5S ribosomal RNA [K01981]
  128007731: 5S ribosomal RNA [K01981]
  128007732: 5S ribosomal RNA [K01981]
  128007733: 5S ribosomal RNA [K01981]
  128007734: 5S ribosomal RNA [K01981]
  128007735: 5S ribosomal RNA [K01981]
  128007737: 5S ribosomal RNA [K01981]
  128007738: 5S ribosomal RNA [K01981]
  128007739: 5S ribosomal RNA [K01981]
  128007740: 5S ribosomal RNA [K01981]
  128007741: 5S ribosomal RNA [K01981]
  128007742: 5S ribosomal RNA [K01981]
  128007743: 5S ribosomal RNA [K01981]
  128007744: 5S ribosomal RNA [K01981]
  128007745: 5S ribosomal RNA [K01981]
  128007746: 5S ribosomal RNA [K01981]
  128007747: 5S ribosomal RNA [K01981]
  128007748: 5S ribosomal RNA [K01981]
  128007749: 5S ribosomal RNA [K01981]
  128007750: 5S ribosomal RNA [K01981]
  128007751: 5S ribosomal RNA [K01981]
  128007752: 5S ribosomal RNA [K01981]
  128007753: 5S ribosomal RNA [K01981]
  128007754: 5S ribosomal RNA [K01981]
  128007755: 5S ribosomal RNA [K01981]
  128007756: 5S ribosomal RNA [K01981]
  128007757: 5S ribosomal RNA [K01981]
  128007758: 5S ribosomal RNA [K01981]
  128007759: 5S ribosomal RNA [K01981]
  128007760: 5S ribosomal RNA [K01981]
  128007761: 5S ribosomal RNA [K01981]
  128007763: 5S ribosomal RNA [K01981]
  128007764: 5S ribosomal RNA [K01981]
  128007765: 5S ribosomal RNA [K01981]
  128007766: 5S ribosomal RNA [K01981]
  128007767: 5S ribosomal RNA [K01981]
  128007768: 5S ribosomal RNA [K01981]
  128007769: 5S ribosomal RNA [K01981]
  128007770: 5S ribosomal RNA [K01981]
  128007771: 5S ribosomal RNA [K01981]
  128007772: 5S ribosomal RNA [K01981]
  128007774: 5S ribosomal RNA [K01981]
  128007775: 5S ribosomal RNA [K01981]
  128007776: 5S ribosomal RNA [K01981]
  128007777: 5S ribosomal RNA [K01981]
  128007778: 5S ribosomal RNA [K01981]
  128007779: 5S ribosomal RNA [K01981]
  128007780: 5S ribosomal RNA [K01981]
  128007781: 5S ribosomal RNA [K01981]
  128007782: 5S ribosomal RNA [K01981]
  128007783: 5S ribosomal RNA [K01981]
  128007785: 5S ribosomal RNA [K01981]
  128007786: 5S ribosomal RNA [K01981]
  128007787: 5S ribosomal RNA [K01981]
  128007788: 5S ribosomal RNA [K01981]
  128007789: 5S ribosomal RNA [K01981]
  128007790: 5S ribosomal RNA [K01981]
  128007791: 5S ribosomal RNA [K01981]
  128007792: 5S ribosomal RNA [K01981]
  128007793: 5S ribosomal RNA [K01981]
  128007794: 5S ribosomal RNA [K01981]
  128007795: 5S ribosomal RNA [K01981]
  128007796: 5S ribosomal RNA [K01981]
  128007797: 5S ribosomal RNA [K01981]
  128007798: 5S ribosomal RNA [K01981]
  128007799: 5S ribosomal RNA [K01981]
  128007800: 5S ribosomal RNA [K01981]
  128007801: 5S ribosomal RNA [K01981]
  128007802: 5S ribosomal RNA [K01981]
  128007803: 5S ribosomal RNA [K01981]
  128007804: 5S ribosomal RNA [K01981]
  128007805: 5S ribosomal RNA [K01981]
  128007806: 5S ribosomal RNA [K01981]
  128007807: 5S ribosomal RNA [K01981]
  128007808: 5S ribosomal RNA [K01981]
  128007809: 5S ribosomal RNA [K01981]
  128007811: 5S ribosomal RNA [K01981]
  128007812: 5S ribosomal RNA [K01981]
  128007813: 5S ribosomal RNA [K01981]
  128007814: 5S ribosomal RNA [K01981]
  128007815: 5S ribosomal RNA [K01981]
  128007816: 5S ribosomal RNA [K01981]
  128007817: 5S ribosomal RNA [K01981]
  128007818: 5S ribosomal RNA [K01981]
  128007819: 5S ribosomal RNA [K01981]
  128007820: 5S ribosomal RNA [K01981]
  128007822: 5S ribosomal RNA [K01981]
  128007823: 5S ribosomal RNA [K01981]
  128007824: 5S ribosomal RNA [K01981]
  128007825: 5S ribosomal RNA [K01981]
  128007826: 5S ribosomal RNA [K01981]
  128007827: 5S ribosomal RNA [K01981]
